GMP biosynthesis in Candidatus Burkholderia verschuerenii

Class: Purine metabolism. Proteins placed by automatic annotation (unreviewed entries).

Sub-pathway: GMP from XMP (L-Gln route)
Step 1 of 1: GMP synthase (glutamine-hydrolyzing) (EC 6.3.5.2). Genes: guaA (BVER_06061, A0A0L0MHA3)
  XMP + L-glutamine + ATP + H2O = GMP + L-glutamate + AMP + diphosphate + 2 H(+) [RHEA:11680]
